MapMan bin: Vesicle trafficking > endocytic trafficking > ESCRT-mediated sorting > ESCRT-III complex > component VPS24
Species: Brassica oleracea
Database: MapMan bin assignment (PLAZA 5.0)
Identifier: 22.4.1.3.4
Parent bin: Vesicle trafficking > endocytic trafficking > ESCRT-mediated sorting > ESCRT-III complex

Genes assigned to this bin (3):
- BolC9t58239H
- BolC3t13731H
- BolC2t07215H
